JAK-STAT signaling in the regulation of beta cells
Danio rerio pathway, WikiPathways WP5358
This pathway was inferred from Homo sapiens pathway WP5358.gpml (WP5358_r135254) with a 94.0% conversion rate.
Classified as: type B pancreatic cell; Jak-Stat signaling pathway

JAK-STAT signaling participates in the regulation of key biological processes in Beta-cells, including cell proliferation. Janus kinases (JAKs) serve as a fundamental switch that trigger signal transducer and activator of transcription (STAT) proteins through phosphorylation, which enables downstream target activation and subsequent regulation of target gene transcription. Suppressors of cytokine signaling (SOCS) are negative modulators of JAK-STAT signaling. This pathway is based on a figure by Jiang et al. (2018, doi: 10.3892/etm.2018.6603).

Steps of the pathway (the order is not curated; it follows the arrows of the diagram):
1. epob binds il4r.2
2. il4r.2 stimulates stat5a {P}
3. stat5a {P} leads to stat5a {P}
4. stat5a {P} stimulates (foxm1, ccndx, ccnd2b, cdk4)
5. gh1 binds il11ra
6. il11ra stimulates stat5a {P}
7. prl binds prlrb
8. prlrb stimulates stat5a {P}
9. ifng1r binds IFNGR2:il10ra complex
10. IFNGR2:il10ra complex stimulates stat1a:jak2b complex
11. stat1a:jak2b complex stimulates (kras, nras, hrasb)
12. stat1a:jak2b complex stimulates (akt2l, akt3a, LO018430.2)
13. (kras, nras, hrasb) stimulates [MAPK signaling]
14. (akt2l, akt3a, LO018430.2) stimulates rptor:mlst8:akt1s1:mtor complex
15. IL6 binds il11ra
16. il11ra stimulates stat3:jak2b complex
17. stat3:jak2b complex stimulates (kras, nras, hrasb)
18. stat3:jak2b complex stimulates (akt2l, akt3a, LO018430.2)
19. (socs2, socs1a, cish (cisha), socs3a) inhibits stat5a {P}
20. (socs2, socs1a, cish (cisha), socs3a) inhibits stat1a:jak2b complex
21. (socs2, socs1a, cish (cisha), socs3a) inhibits stat3:jak2b complex
22. jak2b modifies stat5a {P}

Gene products (32): foxm1, il6, rptor, kras, ifngr2, ifng1r, prlrb, epob, nras, akt2l, il10ra, ccndx, mlst8, stat1a, socs2, socs1a, stat3, stat5a, akt3a, il11ra, akt1s1, jak2b, gh1, il4r.2, cisha, mtor, ccnd2b, LO018430.2, socs3a, prl, hrasb, cdk4

Linked pathways: MAPK signaling
Diagram labels: Beta cell; Proliferation
References:
- Jiang WJ et al. (2018) Cellular signaling pathways regulating β-cell proliferation as a promising therapeutic target in the treatment of diabetes. Exp Ther Med. PMID 30233674